Organism: Ziziphus jujuba. Proteins placed by automatic annotation (unreviewed entries).

Member: molybdopterin molybdotransferase (EC 2.10.1.1); molybdopterin adenylyltransferase (EC 2.7.7.75). Genes: LOC107432224 (A0A6P4BI55)
  adenylyl-molybdopterin + molybdate = Mo-molybdopterin + AMP + H(+) [RHEA:35047]
  molybdopterin + ATP + H(+) = adenylyl-molybdopterin + diphosphate [RHEA:31331]
Member: molybdopterin-synthase adenylyltransferase (EC 2.7.7.80); molybdopterin synthase sulfurtransferase (EC 2.8.1.11). Genes: LOC107432745 (A0A6P4BAK5)
  [molybdopterin-synthase sulfur-carrier protein]-C-terminal Gly-Gly + ATP + H(+) = [molybdopterin-synthase sulfur-carrier protein]-C-terminal Gly-Gly-AMP + diphosphate [RHEA:43616]
  [molybdopterin-synthase sulfur-carrier protein]-C-terminal Gly-Gly-AMP + S-sulfanyl-L-cysteinyl-[cysteine desulfurase] + AH2 = [molybdopterin-synthase sulfur-carrier protein]-C-terminal-Gly-aminoethanethioate + L-cysteinyl-[cysteine desulfurase] + A + AMP + 2 H(+) [RHEA:48612]
Member: cyclic pyranopterin monophosphate synthase (EC 4.6.1.17). Genes: LOC107423651 (A0A6P6GDL1)
  (8S)-3',8-cyclo-7,8-dihydroguanosine 5'-triphosphate = cyclic pyranopterin phosphate + diphosphate [RHEA:49580]
Other members. Genes: LOC107407126 (A0A6P3YZX1)

Pathway: molybdopterin biosynthesis (cofactor biosynthesis) in Ziziphus jujuba.
